Tetrahydrofolate interconversion in Paenibacillus psychroresistens

Class: One-carbon metabolism. Proteins placed by automatic annotation (unreviewed entries).

Member: glycine hydroxymethyltransferase (EC 2.1.2.1). Genes: glyA (EHS13_00260, A0A6B8R9H5)
  (6R)-5,10-methylene-5,6,7,8-tetrahydrofolate + glycine + H2O = (6S)-5,6,7,8-tetrahydrofolate + L-serine [RHEA:15481]
Member: methylenetetrahydrofolate dehydrogenase (NADP(+)) (EC 1.5.1.5); methenyltetrahydrofolate cyclohydrolase (EC 3.5.4.9). Genes: folD (EHS13_20520, A0A6B8RL31)
  (6R)-5,10-methylene-5,6,7,8-tetrahydrofolate + NADP(+) = (6R)-5,10-methenyltetrahydrofolate + NADPH [RHEA:22812]
  (6R)-5,10-methenyltetrahydrofolate + H2O = (6R)-10-formyltetrahydrofolate + H(+) [RHEA:23700]
Member: methenyltetrahydrofolate cyclohydrolase (EC 3.5.4.9); methylenetetrahydrofolate dehydrogenase (NADP(+)) (EC 1.5.1.5). Genes: folD (EHS13_21115, A0A6B8RUG2)
  (6R)-5,10-methenyltetrahydrofolate + H2O = (6R)-10-formyltetrahydrofolate + H(+) [RHEA:23700]
  (6R)-5,10-methylene-5,6,7,8-tetrahydrofolate + NADP(+) = (6R)-5,10-methenyltetrahydrofolate + NADPH [RHEA:22812]
Other members. Genes: EHS13_19690 (A0A6B8RNQ1)
